# Other glycan degradation - Chlorocebus sabaeus (green monkey)
KEGG pathway csab00511
Organism: Chlorocebus sabaeus (green monkey) (Eukaryotes > Animals > Mammals > Primates)
Projected from a reference pathway through KEGG orthologs, so not all of it need apply to this organism.
Class: Metabolism > Glycan biosynthesis and metabolism

## Genes
  NEU1 (103221742): neuraminidase 1 [K01186; EC 3.2.1.18]
  NEU3 (103248046): neuraminidase 3 [K12357; EC 3.2.1.18]
  NEU2 (103218098): neuraminidase 2 [K12357; EC 3.2.1.18]
  NEU4 (103218251): neuraminidase 4 [K12357; EC 3.2.1.18]
  GLB1 (103241840): galactosidase beta 1 [K12309; EC 3.2.1.23]
  HEXA (103245373): hexosaminidase subunit alpha [K12373; EC 3.2.1.52]
  HEXB (103223154): hexosaminidase subunit beta [K12373; EC 3.2.1.52]
  HEXD (103243772): hexosaminidase [K14459; EC 3.2.1.52]
  MAN2C1 (103245297): mannosidase alpha class 2C member 1 [K01191; EC 3.2.1.24]
  MAN2B1 (103233978): mannosidase alpha class 2B member 1 [K12311; EC 3.2.1.24]
  MAN2B2 (103246407): mannosidase alpha class 2B member 2 [K12312; EC 3.2.1.24]
  MANBA (103236050): mannosidase beta [K01192; EC 3.2.1.25]
  ENGASE (103243673): endo-beta-N-acetylglucosaminidase [K01227; EC 3.2.1.96]
  FUCA1 (103225962): fucosidase, alpha-L- 1, tissue [K01206; EC 3.2.1.51]
  FUCA2 (103240254): fucosidase, alpha-L- 2, plasma [K01206; EC 3.2.1.51]
  AGA (103236570): aspartylglucosaminidase [K01444; EC 3.5.1.26]
  GBA1 (103223889): glucosylceramidase beta [K01201; EC 3.2.1.45]
  GBA2 (103219210): glucosylceramidase beta 2 [K17108; EC 3.2.1.45]
